# Bacterial chemotaxis - Turneriella parva
KEGG pathway tpx02030
Organism: Turneriella parva (Prokaryotes > Bacteria > Spirochaetota > Turneriella)
The steps and any description are KEGG's general ones. This genome's genes are matched to them by orthology.
Class: Cellular Processes > Cell motility

Chemotaxis is the process by which cells sense chemical gradients in their environment and then move towards more favorable conditions. In chemotaxis, events at the receptors control autophosphorylation of the CheA histidine kinase, and the phosphohistidine is the substrate for the response regulator CheY, which catalyzes the transfer of the phosphoryl group to a conserved aspartate. The resulting CheY-P can interact with the switch mechanism in the motor. This interaction causes a change in behavior, such as in direction or speed of rotation of flagella.

## Interactions and regulation (reference wiring, genes placed by orthology)
- Key: -> activation, -| inhibition, => induced expression, =| repressed expression, --- binding, -+- dissociation, ..> indirect effect, -/- lost interaction, ... state change.
- Turpa_0793 [cheA]/Turpa_1171 [cheA]/Turpa_3863 [cheA] -> Turpa_3856 [cheY]; Turpa_0448 [cheB]/Turpa_3860 [cheB] (phosphorylation)
- Turpa_0448 [cheB]/Turpa_3860 [cheB] -> Turpa_0420 [mcp] (demethylation, inhibition)
- Turpa_0420 [mcp] -> Turpa_0793 [cheA]/Turpa_1171 [cheA]/Turpa_3863 [cheA]
- Turpa_3856 [cheY] ..> Turpa_4028 [fliG]
- Turpa_0449 [cheD] -> Turpa_0420 [mcp]
- Turpa_0450 [cheR]/Turpa_3859 [cheR] -> Turpa_0420 [mcp] (methylation, inhibition)

## Genes
- Turpa_0450: MCP methyltransferase, CheR-type [K00575; EC 2.1.1.80]
- Turpa_3859: MCP methyltransferase, CheR-type [K00575; EC 2.1.1.80]
- Turpa_4028: flagellar motor switch protein FliG [K02410]
- Turpa_0420: methyl-accepting chemotaxis sensory transducer [K03406]
- Turpa_0793: CheA signal transduction histidine kinase [K03407; EC 2.7.13.3]
- Turpa_1171: CheA signal transduction histidine kinase [K03407; EC 2.7.13.3]
- Turpa_3863: CheA signal transduction histidine kinase [K03407; EC 2.7.13.3]
- Turpa_0449: CheD [K03411; EC 3.5.1.44]
- Turpa_0448: CheB methylesterase [K03412; EC 3.1.1.61, 3.5.1.44]
- Turpa_3860: response regulator receiver modulated CheB methylesterase [K03412; EC 3.1.1.61, 3.5.1.44]
- Turpa_3856: response regulator receiver protein [K03413]
